Sulfur relay system - Veillonella parvula
KEGG pathway vpr04122
Organism: Veillonella parvula (Prokaryotes > Bacteria > other Bacillota > Veillonella)
Derived from the reference map by orthology, which does not show that the pathway is active here.
Class: Genetic Information Processing > Folding, sorting and degradation

Ubiquitin and ubiquitin-like proteins (Ubls) are signalling messengers that control many cellular functions, such as cell proliferation, apoptosis, and DNA repair. It is suggested that Ub-protein modification evolved from prokaryotic sulfurtransfer systems. Molybdenum cofactor (Moco) and thiamin are sulfur-containing cofactors whose biosynthesis includes a key sulfur transfer step that uses unique sulfur carrier proteins, MoaD and ThiS. Ubiquitin, MoaD, and ThiS are all structurally related proteins whose C-termini are activated through adenylation by homologous E1-like enzymes. s2T biosynthesis may share similar chemistry with Moco and thiamin synthesis. In Saccharomyces cerevisiae, Urm1 and Uba4 function as part of a ubl protein conjugation system, though they have sequence homology to bacterial sulfur-transfer enzymes and the ability to function in sulfur transfer.

## Interactions and regulation (reference wiring, genes placed by orthology)
- Vpar_0455 [thiS] activates Vpar_0458 [thiF].

## Genes
- Vpar_1555: Rhodanese domain protein [K01011; EC 2.8.1.1, 2.8.1.2]
- Vpar_0876: tRNA(5-methylaminomethyl-2-thiouridylate)-methyl transferase [K00566; EC 2.8.1.13]
- Vpar_1285: molybdenum cofactor biosynthesis protein A [K03639; EC 4.1.99.22]
- Vpar_1329: molybdenum cofactor biosynthesis protein C [K03637; EC 4.6.1.17]
- Vpar_0475: molybdenum cofactor synthesis domain protein [K03638; EC 2.7.7.75]
- Vpar_0455: thiamine biosynthesis protein ThiS [K03154]
- Vpar_0458: thiamine biosynthesis protein ThiF [K03148; EC 2.7.7.73]
